A KEGG organism pathway
Organism: Paraburkholderia terricola (Prokaryotes > Bacteria > Betaproteobacteria > Paraburkholderia)
The steps and any description are KEGG's general ones. This genome's genes are matched to them by orthology.
Only part of this genome's gene assignments is listed here.

Reactions:
  Benzoylacetyl-CoA => Acetyl-CoA + Benzoyl-CoA. Benzoylacetyl-CoA + CoA <=> Benzoyl-CoA + Acetyl-CoA (R05506, EC 2.3.1.16). Catalysed by acetyl-CoA acyltransferase: CUJ90_02165.

Name of this pathway: Ethylbenzene degradation - Paraburkholderia terricola
KEGG pathway pts00642
Class: Metabolism > Xenobiotics biodegradation and metabolism
